# Retinol metabolism - Anopheles maculipalpis
KEGG pathway amap00830
Organism: Anopheles maculipalpis (Eukaryotes > Animals > Insects > Diptera)
Projected from a reference pathway through KEGG orthologs, so not all of it need apply to this organism.
Only part of this genome's gene assignments is listed here.
Class: Metabolism > Metabolism of cofactors and vitamins

[Reactions]
* Retinoate => all-trans-Retinoyl-beta-glucuronide. Retinoate + UDP-glucuronate <=> all-trans-Retinoyl-beta-glucuronide + UDP (R02902, EC 2.4.1.17). Catalysed by glucuronosyltransferase: 126557667, 126557721, 126557749, 126560462, 126560974, 126561167, 126562028, 126562057, 126562058, 126562068, 126564481, 126564511, 126565976, 126567565, 126568129.
* 11-cis-Retinol => 11-cis-Retinyl palmitate. Palmitoyl-CoA + 11-cis-Retinol <=> CoA + 11-cis-Retinyl palmitate (R08381, EC 2.3.1.76). Catalysed by diacylglycerol O-acyltransferase 1: mdy (126564505).
* 9-cis-Retinol <=> 9-cis-Retinal. 9-cis-Retinol + NADP+ <=> 9-cis-Retinal + NADPH + H+ (R08383, EC 1.1.1.-). Catalysed by dehydrogenase/reductase SDR family member 4: Dhrs4 (126562766); retinol dehydrogenase 12: 126560875, 126562233, 126562626, 126562630.
* Retinol <=> Retinal. Retinol + NAD+ <=> Retinal + NADH + H+ (R02124, EC 1.1.1.1, 1.1.1.105). Catalysed by S-(hydroxymethyl)glutathione dehydrogenase / alcohol dehydrogenase: Fdh (126556162); all-trans-retinol dehydrogenase (NAD+): 126558793, 126559467, 126560669, 126565043.
* Retinol => Retinyl ester. Acyl-CoA + Retinol <=> CoA + Retinyl ester (R02366, EC 2.3.1.76). Catalysed by diacylglycerol O-acyltransferase 1: mdy.
* Retinol <=> Retinyl palmitate. Palmitoyl-CoA + Retinol <=> CoA + Retinyl palmitate (R02367, EC 2.3.1.76). Catalysed by diacylglycerol O-acyltransferase 1: mdy.
* Retinol <=> Retinal. Retinol + NADP+ <=> Retinal + NADPH + H+ (R08379, EC 1.1.1.300). Catalysed by dehydrogenase/reductase SDR family member 4: Dhrs4; retinol dehydrogenase 12: 126560875, 126562233, 126562626, 126562630; retinol dehydrogenase 13: 126562583.
